L-leucine biosynthesis in Stenotrophomonas panacihumi

Class: Amino-acid biosynthesis. Proteins placed by automatic annotation (unreviewed entries).

Sub-pathway: L-leucine from 3-methyl-2-oxobutanoate
Step 4 of 4: branched-chain-amino-acid transaminase (EC 2.6.1.42). Genes: ARC20_06990 (A0A0R0ALA3)
  L-isoleucine + 2-oxoglutarate = (S)-3-methyl-2-oxopentanoate + L-glutamate [RHEA:24801]
  L-leucine + 2-oxoglutarate = 4-methyl-2-oxopentanoate + L-glutamate [RHEA:18321]
  L-valine + 2-oxoglutarate = 3-methyl-2-oxobutanoate + L-glutamate [RHEA:24813]
